Adam32
Organism: Rattus norvegicus (translated from human by orthology)
Identifier: D3ZEP8

Regulation collected from pathway and interaction resources:
E2f4 regulates transcription of Adam32 [HTRIdb; PMID 17531812]
Foxp3 regulates transcription of Adam32 [HTRIdb; PMID 20554955]